D-ribose degradation in Klebsiella terrigena

Class: Carbohydrate metabolism. Proteins placed by automatic annotation (unreviewed entries).

Sub-pathway: D-ribose 5-phosphate from beta-D-ribopyranose
Step 1 of 2: D-ribose pyranase (EC 5.4.99.62). Genes: rbsD_2 (NCTC9997_06022, A0A1V2BFG9)
  beta-D-ribopyranose = beta-D-ribofuranose [RHEA:25432]
Step 2 of 2: ribokinase (EC 2.7.1.15). Genes: rbsK_2 (NCTC9997_03915, A0A7Z8ZC00), rbsK_3 (NCTC9997_06018, A0A7Z9CUD3)
  D-ribose + ATP = D-ribose 5-phosphate + ADP + H(+) [RHEA:13697]

Not placed at a step:
Member: deoxyribokinase (EC 2.7.1.229). Genes: rbsK_1 (NCTC9997_00349, A0A380SCE1)
  2-deoxy-D-ribose + ATP = 2-deoxy-D-ribose 5-phosphate + ADP + H(+) [RHEA:30871]
